Organism: Pseudomonas putida KT2440, genome GCF_000007565.2 (Gammaproteobacteria); 1 of 18 orthologous groups of one pathway present.

- VirJ, Type IV secretion/DNA transfer system protein VirJ (COG3946): PP_RS06215 (WP_010952354.1, 430 aa)
Not found in this genome: VirB1 (COG6031), VirB2 (COG3838), VirB3 (COG3702), VirB4 (COG3451), VirB5 (COG6032), VirB6 (COG3704), VirB7 (COG6033), VirB8 (COG3736), VirB9 (COG3504), VirB10 (COG2948), VirB11 (COG0630), VirD2 (COG3843), VirD4 (COG3505), TraF (COG4959), TrbD (COG5268), TrbF (COG3701), TrbL (COG3846)

Pathway or system: Type IV secretion system.
